Transport, extracellular in Lishizhenia tianjinensis CGMCC 1 7005
Subsystem of EMBL GEMs Lishizhenia tianjinensis CGMCC 1 7005, a genome-scale metabolic model of Lishizhenia tianjinensis CGMCC 1 7005. It holds 18 reactions and 10 genes.
The model file names no subsystems; reactions are grouped by the subsystem or pathway that their identifiers have in BiGG, VMH, KEGG or MetaCyc, so a group may be only a fragment of its pathway.

1. Acetoacetate transport via proton symport (ACACt2)
   Acetoacetate [extracellular space] + H+ [extracellular space] <=> Acetoacetate [cytosol] + H+ [cytosol]
   Genes: WP_090248687.1

2. Acetaldehyde reversible transport (ACALDt)
   Acetaldehyde [extracellular space] <=> Acetaldehyde [cytosol]
   Genes: none (spontaneous)

3. Alanine-Sodium symporter (ALAt4)
   L-Alanine [extracellular space] + Sodium [extracellular space] => L-Alanine [cytosol] + Sodium [cytosol]
   Genes: WP_090252262.1

4. D arabinose reversible transport (ARAB_Dt)
   D Arabinose [extracellular space] <=> D Arabinose [cytosol]

5. Butyrate transport via proton symport, reversible (BUTt2r)
   Butyrate (n-C4:0) [extracellular space] + H+ [extracellular space] <=> Butyrate (n-C4:0) [cytosol] + H+ [cytosol]
   Genes: WP_090248687.1

6. Benzoate transport (diffusion) (BZt)
   Benzoate [extracellular space] <=> Benzoate [cytosol]
   Genes: none (spontaneous)

7. CO2 transporter via diffusion (CO2t)
   CO2 [extracellular space] <=> CO2 [cytosol]
   Genes: none (spontaneous)

8. D lactate transport via proton symport (D_LACt2)
   H+ [extracellular space] + D-Lactate [extracellular space] <=> H+ [cytosol] + D-Lactate [cytosol]

9. D-glucose transport in via proton symport (GLCt2)
   D-Glucose [extracellular space] + H+ [extracellular space] => D-Glucose [cytosol] + H+ [cytosol]
   Genes: WP_090247640.1

10. H2O transport via diffusion (H2Ot)
   H2O [extracellular space] <=> H2O [cytosol]
   Genes: WP_090245699.1 (can also be spontaneous)

11. H2St
   Hydrogen sulfide [extracellular space] <=> Hydrogen sulfide [cytosol]
   Genes: none (spontaneous)

12. Potassium reversible transport  via proton symport (Kt2r)
   H+ [extracellular space] + Potassium [extracellular space] => H+ [cytosol] + Potassium [cytosol]
   Genes: WP_090248094.1 or (WP_090245564.1 and WP_090249575.1)

13. Nicotinic acid transport (NACt)
   Nicotinate [extracellular space] => Nicotinate [cytosol]

14. Sodium proton antiporter  HNA is 11 (NAt3_1)
   Sodium [cytosol] + H+ [extracellular space] => H+ [cytosol] + Sodium [extracellular space]
   Genes: WP_090246603.1

15. Ammonia reversible transport (NH4t)
   Ammonium [extracellular space] <=> Ammonium [cytosol]
   Genes: none (spontaneous)

16. O2 transport  diffusion (O2t)
   O2 [extracellular space] <=> O2 [cytosol]
   Genes: none (spontaneous)

17. Putrescine/ornithine antiporter (PTRCORNt7)
   Ornithine [cytosol] + Putrescine [extracellular space] <=> Putrescine [cytosol] + Ornithine [extracellular space]
   Genes: WP_090248986.1

18. Spermidine transport out via proton antiport (SPMDt3)
   Spermidine [cytosol] + H+ [extracellular space] => H+ [cytosol] + Spermidine [extracellular space]
   Genes: WP_090249472.1

Genes: WP_090248687.1, WP_090252262.1, WP_090247640.1, WP_090245699.1, WP_090248094.1, WP_090245564.1, WP_090249575.1, WP_090246603.1, WP_090248986.1, WP_090249472.1